MapMan bin: DNA damage response > nucleotide excision repair (NER) > global genome nucleotide excision repair (GG-NER)
Species: Physcomitrium patens
Database: MapMan bin assignment (PLAZA 5.0)
Identifier: 14.6.1
Parent bin: DNA damage response > nucleotide excision repair (NER)
Child terms with annotated genes: DNA damage response > nucleotide excision repair (NER) > global genome nucleotide excision repair (GG-NER) > multifunctional centrin (CEN1/2) (3); DNA damage response > nucleotide excision repair (NER) > global genome nucleotide excision repair (GG-NER) > DNA repair protein (XPC) (1); DNA damage response > nucleotide excision repair (NER) > global genome nucleotide excision repair (GG-NER) > UV-damaged DNA-binding protein (UV-DDB) heterodimer (3)

DNA damage response > nucleotide excision repair (NER) > global genome nucleotide excision repair (GG-NER) > multifunctional centrin (CEN1/2) (3):
- LOC112280212 (caltractin)
- LOC112281794 (caltractin)
- LOC112289366 (uncharacterized LOC112289366)

DNA damage response > nucleotide excision repair (NER) > global genome nucleotide excision repair (GG-NER) > DNA repair protein (XPC) (1):
LOC112275171

DNA damage response > nucleotide excision repair (NER) > global genome nucleotide excision repair (GG-NER) > UV-damaged DNA-binding protein (UV-DDB) heterodimer (3):
- LOC112285391 (protein DAMAGED DNA-BINDING 2)
- LOC112286784 (DNA damage-binding protein 1)
- LOC112292408 (DNA damage-binding protein 1a)
